PWY-8142 in Undaria pinnatifida
Subsystem of 16bestgem Undaria pinnatifida, a genome-scale metabolic model of Undaria pinnatifida. It holds 3 reactions and 11 genes.

1. myo-Inositol:oxygen oxidoreductase
   dioxygen + myo-inositol -> aldehydo-D-glucuronate + H2O + H+  (cytosol)
   Genes: UNPIN0108CG0060 and UNPIN0108CG0070

2. L-Gulonate:NADP+ 6-oxidoreductase
   aldehydo-D-glucuronate + NADPH + H+ -> L-gulonate + NADP+  (cytosol)
   Genes: UNPIN0061CG0330

3. L-Gulono-1,4-lactone lactonohydrolase
   H2O + L-gulono-1,4-lactone <-> H+ + L-gulonate  (cytosol)
   Genes: (UNPIN0319CG0140) or (UNPIN0275CG0090) or (UNPIN0286CG0110) or (UNPIN0157CG0120) or (UNPIN1477CG0040 and UNPIN1181CG0010 and UNPIN1863CG0030 and UNPIN2748CG0020)

Genes: UNPIN0061CG0330, UNPIN0108CG0060, UNPIN0108CG0070, UNPIN0319CG0140, UNPIN0275CG0090, UNPIN0286CG0110, UNPIN0157CG0120, UNPIN1477CG0040, UNPIN1181CG0010, UNPIN1863CG0030, UNPIN2748CG0020